IMP biosynthesis via de novo pathway in Lysobacter concretionis Ko07 = DSM 16239

Class: Purine metabolism. Proteins placed by automatic annotation (unreviewed entries).

Sub-pathway: IMP from 5-formamido-1-(5-phospho-D-ribosyl)imidazole-4-carboxamide
Step 1 of 1: IMP cyclohydrolase (EC 3.5.4.10); phosphoribosylaminoimidazolecarboxamide formyltransferase (EC 2.1.2.3). Genes: purH (N792_02610, A0A0A0EKL8)
  IMP + H2O = 5-formamido-1-(5-phospho-D-ribosyl)imidazole-4-carboxamide [RHEA:18445]
  (6R)-10-formyltetrahydrofolate + 5-amino-1-(5-phospho-beta-D-ribosyl)imidazole-4-carboxamide = 5-formamido-1-(5-phospho-D-ribosyl)imidazole-4-carboxamide + (6S)-5,6,7,8-tetrahydrofolate [RHEA:22192]

Sub-pathway: N(1)-(5-phospho-D-ribosyl)glycinamide from 5-phospho-alpha-D-ribose 1-diphosphate
Step 1 of 2: amidophosphoribosyltransferase (EC 2.4.2.14). Genes: purF (N792_05935, A0A0A0ETV4)
  5-phospho-beta-D-ribosylamine + L-glutamate + diphosphate = 5-phospho-alpha-D-ribose 1-diphosphate + L-glutamine + H2O [RHEA:14905]
Step 2 of 2: phosphoribosylamine--glycine ligase (EC 6.3.4.13). Genes: purD (N792_02585, A0A0A0EKS9)
  5-phospho-beta-D-ribosylamine + glycine + ATP = N(1)-(5-phospho-beta-D-ribosyl)glycinamide + ADP + phosphate + H(+) [RHEA:17453]

Sub-pathway: N(2)-formyl-N(1)-(5-phospho-D-ribosyl)glycinamide from N(1)-(5-phospho-D-ribosyl)glycinamide (10-formyl THF route)
Step 1 of 1: phosphoribosylglycinamide formyltransferase 1 (EC 2.1.2.2). Genes: purN (N792_13400, A0A0A0EJ95)
  N(1)-(5-phospho-beta-D-ribosyl)glycinamide + (6R)-10-formyltetrahydrofolate = N(2)-formyl-N(1)-(5-phospho-beta-D-ribosyl)glycinamide + (6S)-5,6,7,8-tetrahydrofolate + H(+) [RHEA:15053]

Sub-pathway: N(2)-formyl-N(1)-(5-phospho-D-ribosyl)glycinamide from N(1)-(5-phospho-D-ribosyl)glycinamide (formate route)
Step 1 of 1: phosphoribosylglycinamide formyltransferase 2 (EC 6.3.1.21). Genes: purT (N792_05275, A0A0A0END2)
  N(1)-(5-phospho-beta-D-ribosyl)glycinamide + formate + ATP = N(2)-formyl-N(1)-(5-phospho-beta-D-ribosyl)glycinamide + ADP + phosphate + H(+) [RHEA:24829]

Sub-pathway: 5-amino-1-(5-phospho-D-ribosyl)imidazole from N(2)-formyl-N(1)-(5-phospho-D-ribosyl)glycinamide
Step 1 of 2: phosphoribosylformylglycinamidine synthase (EC 6.3.5.3). Genes: purL (N792_01745, A0A0A0ERW5)
  N(2)-formyl-N(1)-(5-phospho-beta-D-ribosyl)glycinamide + L-glutamine + ATP + H2O = 2-formamido-N(1)-(5-O-phospho-beta-D-ribosyl)acetamidine + L-glutamate + ADP + phosphate + H(+) [RHEA:17129]
Step 2 of 2: phosphoribosylformylglycinamidine cyclo-ligase (EC 6.3.3.1). Genes: purM (N792_13395, A0A0A0EL70)
  2-formamido-N(1)-(5-O-phospho-beta-D-ribosyl)acetamidine + ATP = 5-amino-1-(5-phospho-beta-D-ribosyl)imidazole + ADP + phosphate + H(+) [RHEA:23032]

Sub-pathway: 5-amino-1-(5-phospho-D-ribosyl)imidazole-4-carboxylate from 5-amino-1-(5-phospho-D-ribosyl)imidazole (N5-CAIR route)
Step 1 of 2: 5-(carboxyamino)imidazole ribonucleotide synthase (EC 6.3.4.18). Genes: purK (N792_13080, A0A0A0ELI3)
  5-amino-1-(5-phospho-beta-D-ribosyl)imidazole + hydrogencarbonate + ATP = 5-carboxyamino-1-(5-phospho-D-ribosyl)imidazole + ADP + phosphate + 2 H(+) [RHEA:19317]
Step 2 of 2: 5-(carboxyamino)imidazole ribonucleotide mutase (EC 5.4.99.18). Genes: purE (N792_13085, A0A0A0EKW0)
  5-carboxyamino-1-(5-phospho-D-ribosyl)imidazole + H(+) = 5-amino-1-(5-phospho-D-ribosyl)imidazole-4-carboxylate [RHEA:13193]

Sub-pathway: 5-amino-1-(5-phospho-D-ribosyl)imidazole-4-carboxamide from 5-amino-1-(5-phospho-D-ribosyl)imidazole-4-carboxylate
Step 1 of 2: phosphoribosylaminoimidazolesuccinocarboxamide synthase (EC 6.3.2.6). Genes: purC (N792_01425, A0A0A0ERS9)
  5-amino-1-(5-phospho-D-ribosyl)imidazole-4-carboxylate + L-aspartate + ATP = (2S)-2-[5-amino-1-(5-phospho-beta-D-ribosyl)imidazole-4-carboxamido]succinate + ADP + phosphate + 2 H(+) [RHEA:22628]
Step 2 of 2: adenylosuccinate lyase (EC 4.3.2.2). Genes: N792_07355 (A0A0A0ESJ6)
  N(6)-(1,2-dicarboxyethyl)-AMP = fumarate + AMP [RHEA:16853]
  (2S)-2-[5-amino-1-(5-phospho-beta-D-ribosyl)imidazole-4-carboxamido]succinate = 5-amino-1-(5-phospho-beta-D-ribosyl)imidazole-4-carboxamide + fumarate [RHEA:23920]
